Glyoxylate cycle in Plesiocystis pacifica SIR-1

Class: Carbohydrate metabolism. Proteins placed by automatic annotation (unreviewed entries).

Sub-pathway: (S)-malate from isocitrate
Step 2 of 2: malate synthase (EC 2.3.3.9). Genes: PPSIR1_17150 (A6GIB0)
  glyoxylate + acetyl-CoA + H2O = (S)-malate + CoA + H(+) [RHEA:18181]
